CTP biosynthesis via de novo pathway in Paenibacillus pasadenensis

Class: Pyrimidine metabolism. Proteins placed by automatic annotation (unreviewed entries).

Sub-pathway: UDP from UMP (UMPK route)
Step 1 of 1: UMP kinase (EC 2.7.4.22). Genes: pyrH (B8V81_4598, A0A2N5N735)
  UMP + ATP = UDP + ADP [RHEA:24400]

Sub-pathway: CTP from UDP
Step 2 of 2: CTP synthase (glutamine hydrolyzing) (EC 6.3.4.2). Genes: pyrG (B8V81_2172, A0A2N5N079)
  UTP + L-glutamine + ATP + H2O = CTP + L-glutamate + ADP + phosphate + 2 H(+) [RHEA:26426]
  L-glutamine + H2O = L-glutamate + NH4(+) [RHEA:15889]
  UTP + NH4(+) + ATP = CTP + ADP + phosphate + 2 H(+) [RHEA:16597]
